Organism: Lolium perenne
Source: MapMan bin assignment (PLAZA 5.0)

Genes assigned to this bin (1):
- V3.Lp_chr7_0.1G7528

MapMan bin: Cell wall organisation > sporopollenin > biosynthesis > medium-chain fatty acid hydroxylase (DEX2)
Identifier: 21.8.1.7
Parent bin: Cell wall organisation > sporopollenin > biosynthesis
